Pathway: RNA polymerase - Ruminiclostridium herbifermentans
KEGG pathway rher03020
Organism: Ruminiclostridium herbifermentans (Prokaryotes > Bacteria > Clostridia > Ruminiclostridium)
The steps and any description are KEGG's general ones. This genome's genes are matched to them by orthology.
Class: Genetic Information Processing > Transcription

Genes
* rpoB (EHE19_017295): DNA-directed RNA polymerase subunit beta [K03043; EC 2.7.7.6]
* rpoC (EHE19_017290): DNA-directed RNA polymerase subunit beta' [K03046; EC 2.7.7.6]
* EHE19_003915: DNA-directed RNA polymerase subunit alpha [K03040; EC 2.7.7.6]
* EHE19_009225: DNA-directed RNA polymerase subunit omega [K03060; EC 2.7.7.6]
